Peptidoglycan recycling in Inhella crocodyli

Class: Cell wall biogenesis. Proteins placed by automatic annotation (unreviewed entries).

Member: anhydro-N-acetylmuramic acid kinase (EC 2.7.1.170). Genes: anmK (EOD73_11285, A0A3S2VE82)
  1,6-anhydro-N-acetyl-beta-muramate + ATP + H2O = N-acetyl-D-muramate 6-phosphate + ADP + H(+) [RHEA:24952]
Member: N-acetylmuramic acid 6-phosphate etherase (EC 4.2.1.126). Genes: murQ (EOD73_00720, A0A3S2V3S5)
  N-acetyl-D-muramate 6-phosphate + H2O = N-acetyl-D-glucosamine 6-phosphate + (R)-lactate [RHEA:26410]
Member: UDP-N-acetylmuramate L-alanyl-gamma-D-glutamyl-meso-2,6-diaminoheptanedioate ligase (EC 6.3.2.45). Genes: mpl (EOD73_16555, A0A437LAD1)
  UDP-N-acetyl-alpha-D-muramate + L-alanyl-gamma-D-glutamyl-meso-2,6-diaminopimelate + ATP = UDP-N-acetyl-alpha-D-muramoyl-L-alanyl-gamma-D-glutamyl-meso-2,6-diaminopimelate + ADP + phosphate + H(+) [RHEA:29563]
Other members. Genes: nagZ (EOD73_06155, A0A437LT19)
